# Biosynthesis of unsaturated fatty acids - Escherichia coli BL21(DE3)
KEGG pathway ebe01040
Organism: Escherichia coli BL21(DE3) (Prokaryotes > Bacteria > Enterobacteria > Escherichia)
Genes are placed on KEGG's reference pathway by orthology. The organism may not use every step.
Class: Metabolism > Lipid metabolism

Reactions:
Palmitoyl-CoA => Hexadecanoic acid. Palmitoyl-CoA + H2O <=> CoA + Hexadecanoic acid (R01274, EC 3.1.2.2, 3.1.2.20, 3.1.2.-). Catalysed by acyl-CoA thioesterase I: tesA (B21_00450); acyl-CoA thioesterase II: tesB (B21_00408); acyl-CoA thioesterase: yciA (B21_01237).

Compounds on the reference map, across all species:
Palmitoyl-CoA; Arachidonate; Hexadecanoic acid; Stearoyl-CoA; Oleoyl-CoA; (9Z)-Octadecenoic acid; Oleoyl-[acyl-carrier protein]; Octadecanoic acid; Linoleate; Eicosanoyl-CoA; Linoleoyl-CoA; Arachidonyl-CoA; gamma-Linolenoyl-CoA; Dihomo-gamma-linolenate; 8,11,14-Eicosatrienoyl-CoA; Octadecanoyl-[acyl-carrier protein]; Hexadecanoyl-[acp]; Icosanoic acid; (6Z,9Z,12Z)-Octadecatrienoic acid; (9Z,12Z,15Z)-Octadecatrienoic acid; (5Z,8Z,11Z,14Z,17Z)-Icosapentaenoic acid; (4Z,7Z,10Z,13Z,16Z,19Z)-Docosahexaenoic acid; Docosanoic acid; Erucic acid; Tetracosanoic acid; (15Z)-Tetracosenoic acid; Linoleoyl-[acyl-carrier protein]; alpha-Linolenoyl-ACP; (9Z,12Z,15Z)-Octadecatrienoyl-CoA; (6Z,9Z,12Z,15Z)-Octadecatetraenoyl-CoA; (8Z,11Z,14Z,17Z)-Icosatetraenoyl-CoA; (5Z,8Z,11Z,14Z,17Z)-Icosapentaenoyl-CoA; (7Z,10Z,13Z,16Z,19Z)-Docosapentaenoyl-CoA; (9Z,12Z,15Z,18Z,21Z)-Tetracosapentaenoyl-CoA; (6Z,9Z,12Z,15Z,18Z,21Z)-Tetracosahexaenoyl-CoA; (4Z,7Z,10Z,13Z,16Z,19Z)-Docosahexaenoyl-CoA; (7Z,10Z,13Z,16Z)-Docosatetraenoyl-CoA; (9Z,12Z,15Z,18Z)-Tetracosatetraenoyl-CoA; (6Z,9Z,12Z,15Z,18Z)-Tetracosapentaenoyl-CoA; (4Z,7Z,10Z,13Z,16Z)-Docosapentaenoyl-CoA; (11Z,14Z,17Z)-Icosatrienoyl-CoA; (11Z,14Z)-Icosadienoyl-CoA; (7Z,10Z,13Z,16Z,19Z)-Docosapentaenoic acid; Icosatrienoic acid; Icosadienoic acid; Icosenoic acid; Adrenic acid; Docosanoyl-CoA; Tetracosanoyl-CoA; Icosenoyl-CoA; Docosenoyl-CoA; Tetracosenoyl-CoA; (13Z,16Z)-Docosadienoic acid; (13Z,16Z)-Docosadienoyl-CoA; Ximenoyl-CoA; Palmitoleoyl-CoA; Cerotoyl-CoA; Montanoyl-CoA; (6Z,9Z)-Octadecadienoyl-CoA; (8Z,11Z)-Icosadienoyl-CoA; (5Z,8Z,11Z)-Icosatrienoyl-CoA; (7Z,10Z,13Z)-Docosatrienoyl-CoA; Sapienoyl-CoA; cis-Vaccenoyl-CoA; Paullinoyl-CoA; (11Z,14Z,17Z,20Z,23Z)-Hexacosapentaenoyl-CoA; (13Z,16Z,19Z,22Z,25Z)-Octacosapentaenoyl-CoA; (8Z,11Z,14Z,17Z,20Z,23Z)-Hexacosahexaenoyl-CoA; (10Z,13Z,16Z,19Z,22Z,25Z)-Octacosahexaenoyl-CoA; (11Z,14Z,17Z,20Z)-Hexacosatetraenoyl-CoA; (13Z,16Z,19Z,22Z)-Octacosatetraenoyl-CoA; (8Z,11Z,14Z,17Z,20Z)-Hexacosapentaenoyl-CoA; (10Z,13Z,16Z,19Z,22Z)-Octacosapentaenoyl-CoA; (6Z,9Z)-Hexadecadienoyl-CoA
